Chromatin organisation > post-translational histone modification > histone phosphorylation > protein kinase (Haspin)
Eucalyptus grandis, MapMan bin assignment (PLAZA 5.0)

Identifier: 12.3.5.3
Parent bin: Chromatin organisation > post-translational histone modification > histone phosphorylation

Genes assigned to this bin (1):
- LOC104431410 (serine/threonine-protein kinase haspin homolog)
